A KEGG organism pathway
Organism: Kushneria konosiri (Prokaryotes > Bacteria > other Gammaproteobacteria > Kushneria)
Genes are placed on KEGG's reference pathway by orthology. The organism may not use every step.

[Interactions and regulation (reference wiring, genes placed by orthology)]
- B9G99_10815 [fruB]/B9G99_12935 [fruB] activates B9G99_10825 [fruA] by phosphorylation.
- B9G99_10820 [fruK] is linked to beta-D-Fructose 1,6-bisphosphate (relation type not given).
- N-Acetyl-D-glucosamine is linked to B9G99_12940 [nagE] (relation type not given).
- B9G99_12940 [nagE] is linked to N-Acetyl-D-glucosamine 6-phosphate (relation type not given).
- B9G99_01440 [ptsP] activates B9G99_16370 [ptsO] by phosphorylation.
- B9G99_16370 [ptsO] activates B9G99_16360 [ptsN] by phosphorylation.
- Nitrogen is linked to B9G99_16360 [ptsN] (relation type not given).

[Genes]
- B9G99_12940: PTS N-acetyl-D-glucosamine transporter [K02804; EC 2.7.1.193]
- B9G99_10815: phosphoenolpyruvate--protein phosphotransferase [K23993; EC 2.7.3.9, 2.7.1.202]
- B9G99_12935: phosphoenolpyruvate--protein phosphotransferase [K23993; EC 2.7.3.9, 2.7.1.202]
- B9G99_10825: PTS fructose transporter subunit EIIBC [K02770; EC 2.7.1.202]
- B9G99_10820: 1-phosphofructokinase [K00882; EC 2.7.1.56]
- B9G99_01440: phosphoenolpyruvate--protein phosphotransferase [K08484; EC 2.7.3.9]
- B9G99_16370: HPr family phosphocarrier protein [K08485]
- B9G99_16360: PTS IIA-like nitrogen-regulatory protein PtsN [K02806; EC 2.7.1.-]

Name of this pathway: Phosphotransferase system (PTS) - Kushneria konosiri
KEGG pathway kus02060
Class: Environmental Information Processing > Membrane transport
